Tetrahydrofolate biosynthesis in Paenibacillus prosopidis

Class: Cofactor biosynthesis. Proteins placed by automatic annotation (unreviewed entries).

Sub-pathway: 2-amino-4-hydroxy-6-hydroxymethyl-7,8-dihydropteridine diphosphate from 7,8-dihydroneopterin triphosphate
Step 3 of 4: dihydroneopterin aldolase (EC 4.1.2.25). Genes: DFP97_1247 (A0A368VJ34)
  7,8-dihydroneopterin = 6-hydroxymethyl-7,8-dihydropterin + glycolaldehyde [RHEA:10540]
Step 4 of 4: 2-amino-4-hydroxy-6-hydroxymethyldihydropteridine diphosphokinase (EC 2.7.6.3). Genes: DFP97_1246 (A0A368VLU9)
  6-hydroxymethyl-7,8-dihydropterin + ATP = (7,8-dihydropterin-6-yl)methyl diphosphate + AMP + H(+) [RHEA:11412]

Sub-pathway: 7,8-dihydrofolate from 2-amino-4-hydroxy-6-hydroxymethyl-7,8-dihydropteridine diphosphate and 4-aminobenzoate
Step 1 of 2: dihydropteroate synthase (EC 2.5.1.15). Genes: DFP97_1248 (A0A368VIP8)
  (7,8-dihydropterin-6-yl)methyl diphosphate + 4-aminobenzoate = 7,8-dihydropteroate + diphosphate [RHEA:19949]

Sub-pathway: 5,6,7,8-tetrahydrofolate from 7,8-dihydrofolate
Step 1 of 1: dihydrofolate reductase (EC 1.5.1.3). Genes: DFP97_102126 (A0A368W610)
  (6S)-5,6,7,8-tetrahydrofolate + NADP(+) = 7,8-dihydrofolate + NADPH + H(+) [RHEA:15009]
